Pathway: Folate biosynthesis - Pseudoduganella albidiflava
KEGG pathway mali00790
Organism: Pseudoduganella albidiflava (Prokaryotes > Bacteria > Betaproteobacteria > Pseudoduganella)
The steps and any description are KEGG's general ones. This genome's genes are matched to them by orthology.
Only part of this genome's gene assignments is listed here.
Class: Metabolism > Metabolism of cofactors and vitamins

PreQ1 biosynthesis, GTP => 7-Aminomethyl-7-deazaguanine (module M00988, complete in this genome):
Step 1: GTP => Formamidopyrimidine nucleoside triphosphate. GTP + H2O <=> Formamidopyrimidine nucleoside triphosphate (R00428, EC 3.5.4.16). Catalysed by GTP cyclohydrolase IA: folE (EYF70_30380).
Step 2: Formamidopyrimidine nucleoside triphosphate => 2,5-Diaminopyrimidine nucleoside triphosphate. Formamidopyrimidine nucleoside triphosphate + H2O <=> 2,5-Diaminopyrimidine nucleoside triphosphate + Formate (R05046, EC 3.5.4.16). Catalysed by GTP cyclohydrolase IA: folE.
Step 3: 2,5-Diaminopyrimidine nucleoside triphosphate <=> 2,5-Diamino-6-(5'-triphosphoryl-3',4'-trihydroxy-2'-oxopentyl)-amino-4-oxopyrimidine (R05048, EC 3.5.4.16). Catalysed by GTP cyclohydrolase IA: folE.
Step 4: 2,5-Diamino-6-(5'-triphosphoryl-3',4'-trihydroxy-2'-oxopentyl)-amino-4-oxopyrimidine => 7,8-Dihydroneopterin 3'-triphosphate. 7,8-Dihydroneopterin 3'-triphosphate + H2O <=> 2,5-Diamino-6-(5'-triphosphoryl-3',4'-trihydroxy-2'-oxopentyl)-amino-4-oxopyrimidine (R04639, EC 3.5.4.16). Catalysed by GTP cyclohydrolase IA: folE.
Step 5: 7,8-Dihydroneopterin 3'-triphosphate => 6-Carboxy-5,6,7,8-tetrahydropterin. 7,8-Dihydroneopterin 3'-triphosphate + H2O <=> 6-Carboxy-5,6,7,8-tetrahydropterin + Acetaldehyde + Triphosphate (R09959, EC 4.1.2.50). Catalysed by 6-pyruvoyltetrahydropterin/6-carboxytetrahydropterin synthase: queD (EYF70_12985).
Step 6: 6-Carboxy-5,6,7,8-tetrahydropterin => 7-Carboxy-7-carbaguanine. 6-Carboxy-5,6,7,8-tetrahydropterin <=> 7-Carboxy-7-carbaguanine + Ammonia (R10002, EC 4.3.99.3). Catalysed by 7-carboxy-7-deazaguanine synthase: queE (EYF70_12980).
Step 7: 7-Carboxy-7-carbaguanine => 7-Cyano-7-carbaguanine. 2 ATP + Ammonia + 7-Carboxy-7-carbaguanine <=> 2 AMP + 2 Diphosphate + 7-Cyano-7-carbaguanine (R09978, EC 6.3.4.20). Catalysed by 7-cyano-7-deazaguanine synthase: queC (EYF70_25640).
Step 8: 7-Cyano-7-carbaguanine => 7-Aminomethyl-7-carbaguanine. 7-Aminomethyl-7-carbaguanine + 2 NADP+ <=> 7-Cyano-7-carbaguanine + 2 NADPH + 2 H+ (R07605, EC 1.7.1.13). Catalysed by 7-cyano-7-deazaguanine reductase: queF (EYF70_26265).

Tetrahydrofolate biosynthesis, GTP => THF (module M00126, partly present):
Step 1: GTP => Formamidopyrimidine nucleoside triphosphate. Reaction R00428 (folE), as in step 1 of module M00988.
Step 2: Formamidopyrimidine nucleoside triphosphate => 2,5-Diaminopyrimidine nucleoside triphosphate. Reaction R05046 (folE), as in step 2 of module M00988.
Step 3: 2,5-Diaminopyrimidine nucleoside triphosphate => 2,5-Diamino-6-(5'-triphosphoryl-3',4'-trihydroxy-2'-oxopentyl)-amino-4-oxopyrimidine. Reaction R05048 (folE), as in step 3 of module M00988.
Step 4: 2,5-Diamino-6-(5'-triphosphoryl-3',4'-trihydroxy-2'-oxopentyl)-amino-4-oxopyrimidine => 7,8-Dihydroneopterin 3'-triphosphate. Reaction R04639 (folE), as in step 4 of module M00988.
Step 5: 7,8-Dihydroneopterin 3'-triphosphate => Dihydroneopterin phosphate. 7,8-Dihydroneopterin 3'-triphosphate + H2O <=> Dihydroneopterin phosphate + Diphosphate (R04638, EC 3.6.1.67). Catalysed by dihydroneopterin triphosphate diphosphatase: nudB (EYF70_26165).
Step 6: Dihydroneopterin phosphate => 7,8-Dihydroneopterin. Reaction R04621.
- Alternative to steps 5-6: 7,8-Dihydroneopterin 3'-triphosphate => 7,8-Dihydroneopterin. 7,8-Dihydroneopterin 3'-triphosphate + 3 H2O <=> 7,8-Dihydroneopterin + 3 Orthophosphate (R04620, EC 3.1.3.1). Catalysed by alkaline phosphatase: EYF70_08445; alkaline phosphatase D: EYF70_01755, EYF70_30040.
Step 7: 7,8-Dihydroneopterin => 6-(Hydroxymethyl)-7,8-dihydropterin. 7,8-Dihydroneopterin <=> Glycolaldehyde + 6-(Hydroxymethyl)-7,8-dihydropterin (R03504, EC 4.1.2.25). Catalysed by 7,8-dihydroneopterin aldolase/epimerase/oxygenase: EYF70_27135.
Step 8: 6-(Hydroxymethyl)-7,8-dihydropterin => 6-Hydroxymethyl-7,8-dihydropterin diphosphate. ATP + 6-(Hydroxymethyl)-7,8-dihydropterin <=> AMP + 6-Hydroxymethyl-7,8-dihydropterin diphosphate (R03503, EC 2.7.6.3). Catalysed by 2-amino-4-hydroxy-6-hydroxymethyldihydropteridine diphosphokinase: folK (EYF70_00910).
Step 9: From the product of step 7: 6-(Hydroxymethyl)-7,8-dihydropterin => Dihydropteroate. 6-(Hydroxymethyl)-7,8-dihydropterin + 4-Aminobenzoate <=> Dihydropteroate + H2O (R03066, EC 2.5.1.15). Catalysed by dihydropteroate synthase: folP (EYF70_17680).
Step 10: From the product of step 8: 6-Hydroxymethyl-7,8-dihydropterin diphosphate => Dihydropteroate. 6-Hydroxymethyl-7,8-dihydropterin diphosphate + 4-Aminobenzoate <=> Diphosphate + Dihydropteroate (R03067, EC 2.5.1.15). Catalysed by dihydropteroate synthase: folP.
Step 11: Dihydropteroate => Dihydrofolate. ATP + Dihydropteroate + L-Glutamate <=> ADP + Orthophosphate + Dihydrofolate (R02237, EC 6.3.2.12, 6.3.2.17). Catalysed by dihydrofolate synthase / folylpolyglutamate synthase: folC (EYF70_05345).
Step 12: Dihydrofolate <=> Tetrahydrofolate. Reaction R00936 or R00939.

Molybdenum cofactor biosynthesis, GTP => molybdenum cofactor (module M00880, partly present):
Step 1: GTP => (8S)-3',8-Cyclo-7,8-dihydroguanosine 5'-triphosphate. GTP + S-Adenosyl-L-methionine + Reduced acceptor <=> (8S)-3',8-Cyclo-7,8-dihydroguanosine 5'-triphosphate + 5'-Deoxyadenosine + L-Methionine + Acceptor (R09394, EC 4.1.99.22). Catalysed by GTP 3',8-cyclase: moaA (EYF70_04305), moaA (EYF70_12050).
Step 2: (8S)-3',8-Cyclo-7,8-dihydroguanosine 5'-triphosphate => Precursor Z. (8S)-3',8-Cyclo-7,8-dihydroguanosine 5'-triphosphate + H2O <=> Precursor Z + Diphosphate (R11372, EC 4.6.1.17). Catalysed by cyclic pyranopterin monophosphate synthase: moaC (EYF70_01035).
Step 3: Precursor Z => Molybdopterin. Precursor Z + 2 Thiocarboxy-[sulfur-carrier protein] <=> Molybdopterin + 2 Sulfur-carrier protein (R09395, EC 2.8.1.12). Catalysed by molybdopterin synthase catalytic subunit: moaE (EYF70_07565).
Step 4: Molybdopterin => Adenylated molybdopterin. ATP + Molybdopterin <=> Diphosphate + Adenylated molybdopterin (R09726, EC 2.7.7.75). Catalysed by molybdopterin adenylyltransferase: EYF70_01670.
Step 5: Adenylated molybdopterin => Molybdoenzyme molybdenum cofactor. Reaction R09735.

Further reactions:
- GTP => 2,5-Diamino-6-(5-phospho-D-ribosylamino)pyrimidin-4(3H)-one. GTP + 4 H2O <=> Formate + 2,5-Diamino-6-(5-phospho-D-ribosylamino)pyrimidin-4(3H)-one + 2 Orthophosphate (R00425, EC 3.5.4.25). Catalysed by GTP cyclohydrolase II: ribA (EYF70_06780); 3,4-dihydroxy 2-butanone 4-phosphate synthase / GTP cyclohydrolase II: ribB (EYF70_20020).
- 7,8-Dihydroneopterin 3'-triphosphate => 6-Pyruvoyltetrahydropterin. 7,8-Dihydroneopterin 3'-triphosphate <=> 6-Pyruvoyltetrahydropterin + Triphosphate (R04286, EC 4.2.3.12). Catalysed by 6-pyruvoyltetrahydropterin/6-carboxytetrahydropterin synthase: queD.
- 7,8-Dihydroneopterin => 7,8-Dihydroxanthopterin. 7,8-Dihydroneopterin + Oxygen <=> 7,8-Dihydroxanthopterin + Formate + Glycolaldehyde (R11037, EC 1.13.11.81). Catalysed by 7,8-dihydroneopterin aldolase/epimerase/oxygenase: EYF70_27135.
- 7,8-Dihydroneopterin <=> 7,8-Dihydromonapterin (R11073, EC 5.1.99.8). Catalysed by 7,8-dihydroneopterin aldolase/epimerase/oxygenase: EYF70_27135.
- Tetrahydrofolate <=> THF-L-glutamate. ATP + Tetrahydrofolate + L-Glutamate <=> ADP + Orthophosphate + THF-L-glutamate (R00942, EC 6.3.2.17). Catalysed by dihydrofolate synthase / folylpolyglutamate synthase: folC.
- Chorismate => 4-Amino-4-deoxychorismate. Chorismate + L-Glutamine <=> 4-Amino-4-deoxychorismate + L-Glutamate (R01716, EC 2.6.1.85). Catalysed by para-aminobenzoate synthetase / 4-amino-4-deoxychorismate lyase: pabB (EYF70_28410).
- 4-Amino-4-deoxychorismate => 4-Aminobenzoate. 4-Amino-4-deoxychorismate <=> 4-Aminobenzoate + Pyruvate (R05553, EC 4.1.3.38). Catalysed by para-aminobenzoate synthetase / 4-amino-4-deoxychorismate lyase: pabB.
- THF-polyglutamate <=> THF-polyglutamate. ATP + THF-polyglutamate(n) + L-Glutamate <=> ADP + Orthophosphate + THF-polyglutamate(n+1) (R04241, EC 6.3.2.17). Catalysed by dihydrofolate synthase / folylpolyglutamate synthase: folC.

Modules complete in this genome:
- PreQ1 biosynthesis, GTP => 7-Aminomethyl-7-deazaguanine (M00988)
